AGORA2 Frisingicoccus caecimuris DSM 28559: Heme synthesis
Organism: Frisingicoccus caecimuris DSM 28559
4 reactions and 4 genes.

1. Coproporphyrinogen Oxidase (O2 Required), EC 1.3.3.3
   Coproporphyrinogen III + 2 H+ + O2 → 2 CO2 + 2 H2O + Protoporphyrinogen IX  (cytosol)
   Genes: Frisingicoccus_caecimuris_DSM_28559__.RAST.CDS.594

2. glutamate-1-semialdehyde aminotransferase, EC 5.4.3.8
   L-Glutamate 1-semialdehyde ⇌ 5-Amino-4-oxopentanoate  (cytosol)
   Genes: Frisingicoccus_caecimuris_DSM_28559__.RAST.CDS.411

3. Porphobilinogen Synthase, EC 4.2.1.24
   2 5-Amino-4-oxopentanoate → 2 H2O + H+ + Porphobilinogen  (cytosol)
   Genes: Frisingicoccus_caecimuris_DSM_28559__.RAST.CDS.412

4. Hydroxymethylbilane Synthase, EC 2.5.1.61, 4.3.1.8
   H2O + 4 Porphobilinogen → Hydroxymethylbilane + 4 Ammonium  (cytosol)
   Genes: Frisingicoccus_caecimuris_DSM_28559__.RAST.CDS.413

Genes: Frisingicoccus_caecimuris_DSM_28559__.RAST.CDS.594, Frisingicoccus_caecimuris_DSM_28559__.RAST.CDS.411, Frisingicoccus_caecimuris_DSM_28559__.RAST.CDS.413, Frisingicoccus_caecimuris_DSM_28559__.RAST.CDS.412